Metabolism of xenobiotics by cytochrome P450 - Vulpes lagopus (Arctic fox)
KEGG pathway vlg00980
Organism: Vulpes lagopus (Arctic fox) (Eukaryotes > Animals > Mammals > Carnivora)
Genes are placed on KEGG's reference pathway by orthology. The organism may not use every step.
Class: Metabolism > Xenobiotics biodegradation and metabolism

Reactions:
  Naphthalene => (1S,2R)-Naphthalene 1,2-oxide + (1R,2S)-Naphthalene 1,2-oxide. Naphthalene + NADPH + Oxygen + H+ <=> (1R,2S)-Naphthalene 1,2-oxide + NADP+ + H2O (R07000, EC 1.14.14.1, 1.14.14.-). Catalysed by cytochrome P450 family 1 subfamily A1: 121484958; cytochrome P450 family 1 subfamily A2: 121484959; cytochrome P450 family 2 subfamily E1: 121485389; cytochrome P450 family 2 subfamily F: 121476052; cytochrome P450 family 2 subfamily S1: 121478467.
  (1R,2S)-Naphthalene 1,2-oxide => (1R)-Hydroxy-(2R)-glutathionyl-1,2-dihydronaphthalene. (1R,2S)-Naphthalene 1,2-oxide + Glutathione <=> (1R)-Hydroxy-(2R)-glutathionyl-1,2-dihydronaphthalene (R07002, EC 2.5.1.18). Catalysed by glutathione S-transferase: MGST3 (121471963), 121475214, GSTT2B (121475225), 121475779, 121475780, 121475837, 121479439, MGST1 (121479992), GSTO1 (121480721), 121483854, 121484199, 121488295, GSTM3 (121488379), 121493085, 121493092, 121493106, MGST2 (121493889), GSTA4 (121495003), 121500598; prostaglandin-H2 D-isomerase / glutathione transferase: HPGDS (121492802); glutathione S-transferase kappa 1: 121482109, GSTK1 (121488918); glutathione S-transferase P: 121472289, 121474755, 121489250, 121492960, 121493582, 121497865, 121498757, 121501330.
  (1R,2S)-Naphthalene 1,2-oxide => 1,2-Dihydronaphthalene-1,2-diol. (1R,2S)-Naphthalene 1,2-oxide + H2O <=> 1,2-Dihydronaphthalene-1,2-diol (R07013, EC 3.3.2.9). Catalysed by microsomal epoxide hydrolase: EPHX1 (121486260).
  1,2-Dihydronaphthalene-1,2-diol => Naphthalene-1,2-diol. 1,2-Dihydronaphthalene-1,2-diol + NADP+ <=> Naphthalene-1,2-diol + NADPH + H+ (R07015, EC 1.3.1.20). Catalysed by dihydrodiol dehydrogenase / D-xylose 1-dehydrogenase (NADP): DHDH (121475970).
  (1S,2R)-Naphthalene 1,2-oxide => (1R)-Glutathionyl-(2R)-hydroxy-1,2-dihydronaphthalene. (1S,2R)-Naphthalene 1,2-oxide + Glutathione <=> (1R)-Glutathionyl-(2R)-hydroxy-1,2-dihydronaphthalene (R07003, EC 2.5.1.18). Catalysed by glutathione S-transferase: MGST3, 121475214, GSTT2B, 121475779, 121475780, 121475837, 121479439, MGST1, GSTO1, 121483854, 121484199, 121488295, GSTM3, 121493085, 121493092, 121493106, MGST2, GSTA4, 121500598; prostaglandin-H2 D-isomerase / glutathione transferase: HPGDS; glutathione S-transferase kappa 1: 121482109, GSTK1; glutathione S-transferase P: 121472289, 121474755, 121489250, 121492960, 121493582, 121497865, 121498757, 121501330.
  (1S,2R)-Naphthalene 1,2-oxide => (1S)-Hydroxy-(2S)-glutathionyl-1,2-dihydronaphthalene. (1S,2R)-Naphthalene 1,2-oxide + Glutathione <=> (1S)-Hydroxy-(2S)-glutathionyl-1,2-dihydronaphthalene (R07004, EC 2.5.1.18). Catalysed by glutathione S-transferase: MGST3, 121475214, GSTT2B, 121475779, 121475780, 121475837, 121479439, MGST1, GSTO1, 121483854, 121484199, 121488295, GSTM3, 121493085, 121493092, 121493106, MGST2, GSTA4, 121500598; prostaglandin-H2 D-isomerase / glutathione transferase: HPGDS; glutathione S-transferase kappa 1: 121482109, GSTK1; glutathione S-transferase P: 121472289, 121474755, 121489250, 121492960, 121493582, 121497865, 121498757, 121501330.
  (1S,2R)-Naphthalene 1,2-oxide => 1,2-Dihydronaphthalene-1,2-diol. (1S,2R)-Naphthalene 1,2-oxide + H2O <=> 1,2-Dihydronaphthalene-1,2-diol (R07014, EC 3.3.2.9). Catalysed by microsomal epoxide hydrolase: EPHX1.
  Naphthalene => (1S,2R)-Naphthalene 1,2-oxide + (1R,2S)-Naphthalene 1,2-oxide. Naphthalene + NADPH + Oxygen + H+ <=> (1S,2R)-Naphthalene 1,2-oxide + NADP+ + H2O (R07001, EC 1.14.14.1, 1.14.14.-). Catalysed by cytochrome P450 family 1 subfamily A1: 121484958; cytochrome P450 family 1 subfamily A2: 121484959; cytochrome P450 family 2 subfamily E1: 121485389; cytochrome P450 family 2 subfamily F: 121476052; cytochrome P450 family 2 subfamily S1: 121478467.
  1-Nitronaphthalene => 1-Nitronaphthalene-5,6-oxide + 1-Nitronaphthalene-7,8-oxide. 1-Nitronaphthalene + NADPH + Oxygen + H+ <=> 1-Nitronaphthalene-7,8-oxide + NADP+ + H2O (R07021, EC 1.14.14.1, 1.14.14.-). Catalysed by cytochrome P450 family 1 subfamily A1: 121484958; cytochrome P450 family 1 subfamily A2: 121484959; cytochrome P450 family 2 subfamily E1: 121485389.
  1-Nitronaphthalene-7,8-oxide => 1-Nitro-7-hydroxy-8-glutathionyl-7,8-dihydronaphthalene. 1-Nitronaphthalene-7,8-oxide + Glutathione <=> 1-Nitro-7-hydroxy-8-glutathionyl-7,8-dihydronaphthalene (R07023, EC 2.5.1.18). Catalysed by glutathione S-transferase: MGST3, 121475214, GSTT2B, 121475779, 121475780, 121475837, 121479439, MGST1, GSTO1, 121483854, 121484199, 121488295, GSTM3, 121493085, 121493092, 121493106, MGST2, GSTA4, 121500598; prostaglandin-H2 D-isomerase / glutathione transferase: HPGDS; glutathione S-transferase kappa 1: 121482109, GSTK1; glutathione S-transferase P: 121472289, 121474755, 121489250, 121492960, 121493582, 121497865, 121498757, 121501330.
  1-Nitronaphthalene-7,8-oxide => 1-Nitro-7-glutathionyl-8-hydroxy-7,8-dihydronaphthalene. 1-Nitronaphthalene-7,8-oxide + Glutathione <=> 1-Nitro-7-glutathionyl-8-hydroxy-7,8-dihydronaphthalene (R07024, EC 2.5.1.18). Catalysed by glutathione S-transferase: MGST3, 121475214, GSTT2B, 121475779, 121475780, 121475837, 121479439, MGST1, GSTO1, 121483854, 121484199, 121488295, GSTM3, 121493085, 121493092, 121493106, MGST2, GSTA4, 121500598; prostaglandin-H2 D-isomerase / glutathione transferase: HPGDS; glutathione S-transferase kappa 1: 121482109, GSTK1; glutathione S-transferase P: 121472289, 121474755, 121489250, 121492960, 121493582, 121497865, 121498757, 121501330.
  1-Nitronaphthalene-5,6-oxide => 1-Nitro-5-hydroxy-6-glutathionyl-5,6-dihydronaphthalene. 1-Nitronaphthalene-5,6-oxide + Glutathione <=> 1-Nitro-5-hydroxy-6-glutathionyl-5,6-dihydronaphthalene (R07025, EC 2.5.1.18). Catalysed by glutathione S-transferase: MGST3, 121475214, GSTT2B, 121475779, 121475780, 121475837, 121479439, MGST1, GSTO1, 121483854, 121484199, 121488295, GSTM3, 121493085, 121493092, 121493106, MGST2, GSTA4, 121500598; prostaglandin-H2 D-isomerase / glutathione transferase: HPGDS; glutathione S-transferase kappa 1: 121482109, GSTK1; glutathione S-transferase P: 121472289, 121474755, 121489250, 121492960, 121493582, 121497865, 121498757, 121501330.
  1-Nitronaphthalene-5,6-oxide => 1-Nitro-5-glutathionyl-6-hydroxy-5,6-dihydronaphthalene. 1-Nitronaphthalene-5,6-oxide + Glutathione <=> 1-Nitro-5-glutathionyl-6-hydroxy-5,6-dihydronaphthalene (R07026, EC 2.5.1.18). Catalysed by glutathione S-transferase: MGST3, 121475214, GSTT2B, 121475779, 121475780, 121475837, 121479439, MGST1, GSTO1, 121483854, 121484199, 121488295, GSTM3, 121493085, 121493092, 121493106, MGST2, GSTA4, 121500598; prostaglandin-H2 D-isomerase / glutathione transferase: HPGDS; glutathione S-transferase kappa 1: 121482109, GSTK1; glutathione S-transferase P: 121472289, 121474755, 121489250, 121492960, 121493582, 121497865, 121498757, 121501330.
  1-Nitronaphthalene-5,6-oxide => 1-Nitro-5,6-dihydroxy-dihydronaphthalene. 1-Nitronaphthalene-5,6-oxide + H2O <=> 1-Nitro-5,6-dihydroxy-dihydronaphthalene (R07027, EC 3.3.2.9). Catalysed by microsomal epoxide hydrolase: EPHX1.
  1-Nitronaphthalene => 1-Nitronaphthalene-5,6-oxide + 1-Nitronaphthalene-7,8-oxide. 1-Nitronaphthalene + NADPH + Oxygen + H+ <=> 1-Nitronaphthalene-5,6-oxide + NADP+ + H2O (R07022, EC 1.14.14.1, 1.14.14.-). Catalysed by cytochrome P450 family 1 subfamily A1: 121484958; cytochrome P450 family 1 subfamily A2: 121484959; cytochrome P450 family 2 subfamily E1: 121485389.
  Bromobenzene => Bromobenzene-3,4-oxide. Bromobenzene + NADPH + Oxygen + H+ <=> Bromobenzene-3,4-oxide + NADP+ + H2O (R07066, EC 1.14.14.-). Catalysed by cytochrome P450 family 2 subfamily E1: 121485389.
  Bromobenzene-3,4-oxide => 3,4-Dihydro-3-hydroxy-4-S-glutathionyl bromobenzene. Bromobenzene-3,4-oxide + Glutathione <=> 3,4-Dihydro-3-hydroxy-4-S-glutathionyl bromobenzene (R07069, EC 2.5.1.18). Catalysed by glutathione S-transferase: MGST3, 121475214, GSTT2B, 121475779, 121475780, 121475837, 121479439, MGST1, GSTO1, 121483854, 121484199, 121488295, GSTM3, 121493085, 121493092, 121493106, MGST2, GSTA4, 121500598; prostaglandin-H2 D-isomerase / glutathione transferase: HPGDS; glutathione S-transferase kappa 1: 121482109, GSTK1; glutathione S-transferase P: 121472289, 121474755, 121489250, 121492960, 121493582, 121497865, 121498757, 121501330.
  Bromobenzene-3,4-oxide => Bromobenzene-3,4-dihydrodiol. Bromobenzene-3,4-oxide + H2O <=> Bromobenzene-3,4-dihydrodiol (R07071, EC 3.3.2.9). Catalysed by microsomal epoxide hydrolase: EPHX1.
  4-Bromophenol => 4-Bromophenol-2,3-epoxide. 4-Bromophenol + NADPH + Oxygen + H+ <=> 4-Bromophenol-2,3-epoxide + NADP+ + H2O (R07075, EC 1.14.14.-). Catalysed by cytochrome P450 family 2 subfamily E1: 121485389.
  Bromobenzene => Bromobenzene-2,3-oxide. Bromobenzene + NADPH + Oxygen + H+ <=> Bromobenzene-2,3-oxide + NADP+ + H2O (R07068, EC 1.14.14.-). Catalysed by cytochrome P450 family 2 subfamily E1: 121485389.
  Bromobenzene-2,3-oxide => 2,3-Dihydro-2-S-glutathionyl-3-hydroxy bromobenzene. Bromobenzene-2,3-oxide + Glutathione <=> 2,3-Dihydro-2-S-glutathionyl-3-hydroxy bromobenzene (R07070, EC 2.5.1.18). Catalysed by glutathione S-transferase: MGST3, 121475214, GSTT2B, 121475779, 121475780, 121475837, 121479439, MGST1, GSTO1, 121483854, 121484199, 121488295, GSTM3, 121493085, 121493092, 121493106, MGST2, GSTA4, 121500598; prostaglandin-H2 D-isomerase / glutathione transferase: HPGDS; glutathione S-transferase kappa 1: 121482109, GSTK1; glutathione S-transferase P: 121472289, 121474755, 121489250, 121492960, 121493582, 121497865, 121498757, 121501330.
  Bromobenzene-2,3-oxide => Bromobenzene-2,3-dihydrodiol. Bromobenzene-2,3-oxide + H2O <=> Bromobenzene-2,3-dihydrodiol (R07072, EC 3.3.2.9). Catalysed by microsomal epoxide hydrolase: EPHX1.
  Benzo[a]pyrene => Benzo[a]pyrene-4,5-oxide + Benzo[a]pyrene-9,10-oxide + Benzo[a]pyrene-7,8-oxide. Benzo[a]pyrene + NADPH + Oxygen + H+ <=> Benzo[a]pyrene-9,10-oxide + NADP+ + H2O (R07079, EC 1.14.14.1). Catalysed by cytochrome P450 family 1 subfamily A1: 121484958; cytochrome P450 family 1 subfamily B1: 121491956.
  Benzo[a]pyrene-7,8-oxide => Benzo[a]pyrene-7,8-dihydrodiol. Benzo[a]pyrene-7,8-oxide + H2O <=> Benzo[a]pyrene-7,8-dihydrodiol (R07082, EC 3.3.2.9). Catalysed by microsomal epoxide hydrolase: EPHX1.
  Benzo[a]pyrene-7,8-dihydrodiol => 7,8-Dihydro-7-hydroxy-8-S-glutathionyl-benzo[a]pyrene. Benzo[a]pyrene-7,8-dihydrodiol + Glutathione <=> 7,8-Dihydro-7-hydroxy-8-S-glutathionyl-benzo[a]pyrene + H2O (R07084, EC 2.5.1.18). Catalysed by glutathione S-transferase: MGST3, 121475214, GSTT2B, 121475779, 121475780, 121475837, 121479439, MGST1, GSTO1, 121483854, 121484199, 121488295, GSTM3, 121493085, 121493092, 121493106, MGST2, GSTA4, 121500598; prostaglandin-H2 D-isomerase / glutathione transferase: HPGDS; glutathione S-transferase kappa 1: 121482109, GSTK1; glutathione S-transferase P: 121472289, 121474755, 121489250, 121492960, 121493582, 121497865, 121498757, 121501330.
  Benzo[a]pyrene-7,8-dihydrodiol => Benzo[a]pyrene-7,8-dihydrodiol-9,10-oxide. Benzo[a]pyrene-7,8-dihydrodiol + NADPH + Oxygen + H+ <=> Benzo[a]pyrene-7,8-dihydrodiol-9,10-oxide + NADP+ + H2O (R07085, EC 1.14.14.1). Catalysed by cytochrome P450 family 1 subfamily A1: 121484958; cytochrome P450 family 1 subfamily B1: 121491956.
  9-Hydroxybenzo[a]pyrene => 9-Hydroxybenzo[a]pyrene-4,5-oxide. 9-Hydroxybenzo[a]pyrene + NADPH + Oxygen + H+ <=> 9-Hydroxybenzo[a]pyrene-4,5-oxide + NADP+ + H2O (R07087, EC 1.14.14.1). Catalysed by cytochrome P450 family 1 subfamily A1: 121484958; cytochrome P450 family 1 subfamily B1: 121491956.
  Benzo[a]pyrene-4,5-oxide => 4,5-Dihydro-4-hydroxy-5-S-glutathionyl-benzo[a]pyrene. Benzo[a]pyrene-4,5-oxide + Glutathione <=> 4,5-Dihydro-4-hydroxy-5-S-glutathionyl-benzo[a]pyrene (R07083, EC 2.5.1.18). Catalysed by glutathione S-transferase: MGST3, 121475214, GSTT2B, 121475779, 121475780, 121475837, 121479439, MGST1, GSTO1, 121483854, 121484199, 121488295, GSTM3, 121493085, 121493092, 121493106, MGST2, GSTA4, 121500598; prostaglandin-H2 D-isomerase / glutathione transferase: HPGDS; glutathione S-transferase kappa 1: 121482109, GSTK1; glutathione S-transferase P: 121472289, 121474755, 121489250, 121492960, 121493582, 121497865, 121498757, 121501330.
  Benzo[a]pyrene => Benzo[a]pyrene-4,5-oxide + Benzo[a]pyrene-9,10-oxide + Benzo[a]pyrene-7,8-oxide. Benzo[a]pyrene + NADPH + Oxygen + H+ <=> Benzo[a]pyrene-7,8-oxide + NADP+ + H2O (R07080, EC 1.14.14.1). Catalysed by cytochrome P450 family 1 subfamily A1: 121484958; cytochrome P450 family 1 subfamily B1: 121491956.
  Benzo[a]pyrene => Benzo[a]pyrene-4,5-oxide + Benzo[a]pyrene-9,10-oxide + Benzo[a]pyrene-7,8-oxide. Benzo[a]pyrene + NADPH + Oxygen + H+ <=> Benzo[a]pyrene-4,5-oxide + NADP+ + H2O (R07081, EC 1.14.14.1). Catalysed by cytochrome P450 family 1 subfamily A1: 121484958; cytochrome P450 family 1 subfamily B1: 121491956.
  1,1-Dichloroethylene => 2,2-Dichloroacetaldehyde. 1,1-Dichloroethylene + NADPH + Oxygen + H+ <=> 2,2-Dichloroacetaldehyde + NADP+ + H2O (R07088, EC 1.14.14.-). Catalysed by cytochrome P450 family 2 subfamily E1: 121485389.
  2,2-Dichloroacetaldehyde => S-(2,2-Dichloro-1-hydroxy)ethyl glutathione. 2,2-Dichloroacetaldehyde + Glutathione <=> S-(2,2-Dichloro-1-hydroxy)ethyl glutathione (R07091, EC 2.5.1.18). Catalysed by glutathione S-transferase: MGST3, 121475214, GSTT2B, 121475779, 121475780, 121475837, 121479439, MGST1, GSTO1, 121483854, 121484199, 121488295, GSTM3, 121493085, 121493092, 121493106, MGST2, GSTA4, 121500598; prostaglandin-H2 D-isomerase / glutathione transferase: HPGDS; glutathione S-transferase kappa 1: 121482109, GSTK1; glutathione S-transferase P: 121472289, 121474755, 121489250, 121492960, 121493582, 121497865, 121498757, 121501330.
  1,1-Dichloroethylene => 1,1-Dichloroethylene epoxide. 1,1-Dichloroethylene + NADPH + Oxygen + H+ <=> 1,1-Dichloroethylene epoxide + NADP+ + H2O (R07089, EC 1.14.14.-). Catalysed by cytochrome P450 family 2 subfamily E1: 121485389.
  1,1-Dichloroethylene epoxide => 2-(S-Glutathionyl)acetyl chloride. 1,1-Dichloroethylene epoxide + Glutathione <=> 2-(S-Glutathionyl)acetyl chloride + Hydrochloric acid (R07092, EC 2.5.1.18). Catalysed by glutathione S-transferase: MGST3, 121475214, GSTT2B, 121475779, 121475780, 121475837, 121479439, MGST1, GSTO1, 121483854, 121484199, 121488295, GSTM3, 121493085, 121493092, 121493106, MGST2, GSTA4, 121500598; prostaglandin-H2 D-isomerase / glutathione transferase: HPGDS; glutathione S-transferase kappa 1: 121482109, GSTK1; glutathione S-transferase P: 121472289, 121474755, 121489250, 121492960, 121493582, 121497865, 121498757, 121501330.
  2-(S-Glutathionyl)acetyl chloride => 2-(S-Glutathionyl)acetyl glutathione. 2-(S-Glutathionyl)acetyl chloride + Glutathione <=> 2-(S-Glutathionyl)acetyl glutathione + Hydrochloric acid (R07094, EC 2.5.1.18). Catalysed by glutathione S-transferase: MGST3, 121475214, GSTT2B, 121475779, 121475780, 121475837, 121479439, MGST1, GSTO1, 121483854, 121484199, 121488295, GSTM3, 121493085, 121493092, 121493106, MGST2, GSTA4, 121500598; prostaglandin-H2 D-isomerase / glutathione transferase: HPGDS; glutathione S-transferase kappa 1: 121482109, GSTK1; glutathione S-transferase P: 121472289, 121474755, 121489250, 121492960, 121493582, 121497865, 121498757, 121501330.
  1,1-Dichloroethylene => Chloroacetyl chloride. 1,1-Dichloroethylene + NADPH + Oxygen + H+ <=> Chloroacetyl chloride + NADP+ + H2O (R07090, EC 1.14.14.-). Catalysed by cytochrome P450 family 2 subfamily E1: 121485389.
  Chloroacetyl chloride => S-(2-Chloroacetyl)glutathione. Chloroacetyl chloride + Glutathione <=> S-(2-Chloroacetyl)glutathione + Hydrochloric acid (R07093, EC 2.5.1.18). Catalysed by glutathione S-transferase: MGST3, 121475214, GSTT2B, 121475779, 121475780, 121475837, 121479439, MGST1, GSTO1, 121483854, 121484199, 121488295, GSTM3, 121493085, 121493092, 121493106, MGST2, GSTA4, 121500598; prostaglandin-H2 D-isomerase / glutathione transferase: HPGDS; glutathione S-transferase kappa 1: 121482109, GSTK1; glutathione S-transferase P: 121472289, 121474755, 121489250, 121492960, 121493582, 121497865, 121498757, 121501330.
  Trichloroethene => TCE epoxide. Trichloroethene + NADPH + Oxygen + H+ <=> TCE epoxide + NADP+ + H2O (R07098, EC 1.14.14.1, 1.14.14.-). Catalysed by cytochrome P450 family 1 subfamily A1: 121484958; cytochrome P450 family 1 subfamily A2: 121484959; cytochrome P450 family 2 subfamily E1: 121485389.
  Trichloroethene <=> Chloral. Trichloroethene + NADPH + Oxygen + H+ <=> Chloral + NADP+ + H2O (R07099, EC 1.14.14.1, 1.14.14.-). Catalysed by cytochrome P450 family 1 subfamily A1: 121484958; cytochrome P450 family 1 subfamily A2: 121484959; cytochrome P450 family 2 subfamily E1: 121485389.
  Chloral hydrate => Trichloroacetate. Chloral hydrate + NAD+ <=> Trichloroacetate + NADH + H+ (R07104, EC 1.2.1.5). Catalysed by aldehyde dehydrogenase (NAD(P)+): ALDH3B2 (121471768), ALDH3B1 (121472236), ALDH3A1 (121499492).
  Chloral hydrate => Trichloroethanol. Chloral hydrate + NADH + H+ <=> Trichloroethanol + NAD+ + H2O (R07105, EC 1.1.1.1). Catalysed by S-(hydroxymethyl)glutathione dehydrogenase / alcohol dehydrogenase: 121478154, 121479114, 121493036; alcohol dehydrogenase 1/7: 121493659; alcohol dehydrogenase 4: ADH4 (121493658).
  Trichloroethanol <=> Trichloroethanol glucuronide. Trichloroethanol + UDP-glucuronate <=> Trichloroethanol glucuronide + UDP (R07106, EC 2.4.1.17). Catalysed by glucuronosyltransferase: 121473053, 121473054, 121473055, UGT2A1 (121474084), 121496936, 121496937, 121496938, 121496939, 121497065, 121497067.
  Trichloroethanol => Trichloroacetate. Trichloroethanol + 2 NADPH + 2 Oxygen + 2 H+ <=> Trichloroacetate + 2 NADP+ + 3 H2O (R07107, EC 1.14.14.-). Catalysed by cytochrome P450 family 2 subfamily E1: 121485389.
  Trichloroethene => S-(1,2-Dichlorovinyl)glutathione. Trichloroethene + Glutathione <=> S-(1,2-Dichlorovinyl)glutathione + Hydrochloric acid (R07100, EC 2.5.1.18). Catalysed by glutathione S-transferase: MGST3, 121475214, GSTT2B, 121475779, 121475780, 121475837, 121479439, MGST1, GSTO1, 121483854, 121484199, 121488295, GSTM3, 121493085, 121493092, 121493106, MGST2, GSTA4, 121500598; prostaglandin-H2 D-isomerase / glutathione transferase: HPGDS; glutathione S-transferase kappa 1: 121482109, GSTK1; glutathione S-transferase P: 121472289, 121474755, 121489250, 121492960, 121493582, 121497865, 121498757, 121501330.
  1,2-Dibromoethane => 2-Bromoacetaldehyde. 1,2-Dibromoethane + NADPH + Oxygen + H+ <=> 2-Bromoacetaldehyde + NADP+ + H2O + Hydrobromic acid (R07112, EC 1.14.14.-). Catalysed by cytochrome P450 family 2 subfamily E1: 121485389.
  2-Bromoacetaldehyde => S-(Formylmethyl)glutathione. 2-Bromoacetaldehyde + Glutathione <=> S-(Formylmethyl)glutathione + Hydrobromic acid (R07116, EC 2.5.1.18). Catalysed by glutathione S-transferase: MGST3, 121475214, GSTT2B, 121475779, 121475780, 121475837, 121479439, MGST1, GSTO1, 121483854, 121484199, 121488295, GSTM3, 121493085, 121493092, 121493106, MGST2, GSTA4, 121500598; prostaglandin-H2 D-isomerase / glutathione transferase: HPGDS; glutathione S-transferase kappa 1: 121482109, GSTK1; glutathione S-transferase P: 121472289, 121474755, 121489250, 121492960, 121493582, 121497865, 121498757, 121501330.
  1,2-Dibromoethane => Glutathione episulfonium ion. 1,2-Dibromoethane + Glutathione + H+ <=> Glutathione episulfonium ion + 2 Hydrobromic acid (R07113, EC 2.5.1.18). Catalysed by glutathione S-transferase: MGST3, 121475214, GSTT2B, 121475779, 121475780, 121475837, 121479439, MGST1, GSTO1, 121483854, 121484199, 121488295, GSTM3, 121493085, 121493092, 121493106, MGST2, GSTA4, 121500598; prostaglandin-H2 D-isomerase / glutathione transferase: HPGDS; glutathione S-transferase kappa 1: 121482109, GSTK1; glutathione S-transferase P: 121472289, 121474755, 121489250, 121492960, 121493582, 121497865, 121498757, 121501330.
  Aflatoxin B1 => Aflatoxin M1. Aflatoxin B1 + Oxygen + NADPH + H+ <=> Aflatoxin M1 + H2O + NADP+ (R09405, EC 1.14.14.1). Catalysed by cytochrome P450 family 1 subfamily A2: 121484959.
  Aflatoxin B1 => Aflatoxin B1-endo-8,9-epoxide. Aflatoxin B1 + Oxygen + NADPH + H+ <=> Aflatoxin B1-endo-8,9-epoxide + H2O + NADP+ (R09407, EC 1.14.14.1). Catalysed by cytochrome P450 family 1 subfamily A2: 121484959.
  Aflatoxin B1 => Aflatoxin B1-exo-8,9-epoxide. Aflatoxin B1 + Oxygen + NADPH + H+ <=> Aflatoxin B1-exo-8,9-epoxide + H2O + NADP+ (R09408, EC 1.14.14.1). Catalysed by cytochrome P450 family 1 subfamily A2: 121484959.
  Aflatoxin B1-exo-8,9-epoxide => Aflatoxin B1exo-8,9-epoxide-GSH. Aflatoxin B1-exo-8,9-epoxide + Glutathione <=> Aflatoxin B1exo-8,9-epoxide-GSH (R09409, EC 2.5.1.18). Catalysed by glutathione S-transferase: MGST3, 121475214, GSTT2B, 121475779, 121475780, 121475837, 121479439, MGST1, GSTO1, 121483854, 121484199, 121488295, GSTM3, 121493085, 121493092, 121493106, MGST2, GSTA4, 121500598; prostaglandin-H2 D-isomerase / glutathione transferase: HPGDS; glutathione S-transferase kappa 1: 121482109, GSTK1; glutathione S-transferase P: 121472289, 121474755, 121489250, 121492960, 121493582, 121497865, 121498757, 121501330.
  Aflatoxin B1-exo-8,9-epoxide => Aflatoxin B1 diol. Aflatoxin B1-exo-8,9-epoxide + H2O <=> Aflatoxin B1 diol (R09410, EC 3.3.2.9). Catalysed by microsomal epoxide hydrolase: EPHX1.
  7,12-Dimethylbenz[a]anthracene => 1a,11b-Dihydro-4,9-dimethylbenz[a]anthra[3,4-b]oxirene. 7,12-Dimethylbenz[a]anthracene + Oxygen + NADPH + H+ <=> 1a,11b-Dihydro-4,9-dimethylbenz[a]anthra[3,4-b]oxirene + H2O + NADP+ (R09416, EC 1.14.14.1). Catalysed by cytochrome P450 family 1 subfamily B1: 121491956.
  1a,11b-Dihydro-4,9-dimethylbenz[a]anthra[3,4-b]oxirene => trans-3,4-Dihydro-3,4-dihydroxy-7,12-dimethylbenz[a]anthracene. 1a,11b-Dihydro-4,9-dimethylbenz[a]anthra[3,4-b]oxirene + H2O <=> trans-3,4-Dihydro-3,4-dihydroxy-7,12-dimethylbenz[a]anthracene (R09417, EC 3.3.2.9). Catalysed by microsomal epoxide hydrolase: EPHX1.
  trans-3,4-Dihydro-3,4-dihydroxy-7,12-dimethylbenz[a]anthracene => (1aalpha,2beta,3alpha,11calpha)-1a,2,3,11c-Tetrahydro-6,11-dimethylbenzo[6,7]phenanthro[3,4-b]oxirene-2,3-diol. trans-3,4-Dihydro-3,4-dihydroxy-7,12-dimethylbenz[a]anthracene + Oxygen + NADPH + H+ <=> (1aalpha,2beta,3alpha,11calpha)-1a,2,3,11c-Tetrahydro-6,11-dimethylbenzo[6,7]phenanthro[3,4-b]oxirene-2,3-diol + H2O + NADP+ (R09418, EC 1.14.14.1). Catalysed by cytochrome P450 family 1 subfamily A1: 121484958; cytochrome P450 family 1 subfamily B1: 121491956.
  4-(N-Nitrosomethylamino)-1-(3-pyridyl)-1-butanone => 4-(Methylnitrosamino)-1-(3-pyridyl)-1-butanol. 4-(N-Nitrosomethylamino)-1-(3-pyridyl)-1-butanone + NADPH + H+ <=> 4-(Methylnitrosamino)-1-(3-pyridyl)-1-butanol + NADP+ (R09420, EC 1.1.1.146, 1.1.1.184). Catalysed by carbonyl reductase 1: 121479475, 121479477, 121479478; carbonyl reductase 2: 121472704; carbonyl reductase 3: CBR3 (121479241); corticosteroid 11-beta-dehydrogenase isozyme 1: HSD11B1 (121492647), HSD11B1L (121495784).
  Links 4-(Methylnitrosamino)-1-(3-pyridyl)-1-butanol and 4-(Methylnitrosamino)-1-(3-pyridyl)-1-butanol glucuronide. 4-(Methylnitrosamino)-1-(3-pyridyl)-1-butanol + UDP-glucuronate <=> 4-(Methylnitrosamino)-1-(3-pyridyl)-1-butanol glucuronide + UDP (R09426, EC 2.4.1.17). Catalysed by glucuronosyltransferase: 121473053, 121473054, 121473055, UGT2A1, 121496936, 121496937, 121496938, 121496939, 121497065, 121497067.
  Links 4-(Methylnitrosamino)-1-(3-pyridyl)-1-butanol and NNAL-N-glucuronide. 4-(Methylnitrosamino)-1-(3-pyridyl)-1-butanol + UDP-glucuronate <=> NNAL-N-glucuronide + UDP (R09427, EC 2.4.1.17). Catalysed by glucuronosyltransferase: 121473053, 121473054, 121473055, UGT2A1, 121496936, 121496937, 121496938, 121496939, 121497065, 121497067.
  4-(N-Nitrosomethylamino)-1-(3-pyridyl)-1-butanone => 4-[(Hydroxymethyl)nitrosoamino]-1-(3-pyridinyl)-1-butanone. 4-(N-Nitrosomethylamino)-1-(3-pyridyl)-1-butanone + Oxygen + NADPH + H+ <=> 4-[(Hydroxymethyl)nitrosoamino]-1-(3-pyridinyl)-1-butanone + H2O + NADP+ (R09421, EC 1.14.14.-). Catalysed by cytochrome P450 family 2 subfamily E1: 121485389.
  4-(N-Nitrosomethylamino)-1-(3-pyridyl)-1-butanone => 4-Hydroxy-4-(methylnitrosoamino)-1-(3-pyridinyl)-1-butanone. 4-(N-Nitrosomethylamino)-1-(3-pyridyl)-1-butanone + Oxygen + NADPH + H+ <=> 4-Hydroxy-4-(methylnitrosoamino)-1-(3-pyridinyl)-1-butanone + H2O + NADP+ (R09423, EC 1.14.14.1). Catalysed by cytochrome P450 family 1 subfamily A1: 121484958.
  7,12-Dimethylbenz[a]anthracene => 7,12-Dimethylbenz[a]anthracene 5,6-oxide. 7,12-Dimethylbenz[a]anthracene + Oxygen + NADPH + H+ <=> 7,12-Dimethylbenz[a]anthracene 5,6-oxide + H2O + NADP+ (R09442, EC 1.14.14.1). Catalysed by cytochrome P450 family 1 subfamily A1: 121484958; cytochrome P450 family 1 subfamily B1: 121491956.
  7,12-Dimethylbenz[a]anthracene 5,6-oxide => trans-5,6-Dihydro-5,6-dihydroxy-7,12-dimethylbenz[a]anthracene. 7,12-Dimethylbenz[a]anthracene 5,6-oxide + H2O <=> trans-5,6-Dihydro-5,6-dihydroxy-7,12-dimethylbenz[a]anthracene (R09443, EC 3.3.2.9). Catalysed by microsomal epoxide hydrolase: EPHX1.
